Glycerophospholipid metabolism in Rhizobium flavum YW14
Subsystem of EMBL GEMs Rhizobium flavum YW14, a genome-scale metabolic model of Rhizobium flavum YW14. It holds 130 reactions and 21 genes.
The model file names no subsystems; reactions are grouped by the subsystem or pathway that their identifiers have in BiGG, VMH, KEGG or MetaCyc, so a group may be only a fragment of its pathway.

1. Acyl-(acyl carrier protein):phosphate acyltransferase (C12:0) (ACPPAT120)
   Dodecanoyl-ACP (n-C12:0ACP) + H+ + Phosphate → Acyl carrier protein + Dodecanoly-phosphate (n-C12:0)  (cytosol)
   Genes: WP_077547127.1 or (WP_029618457.1 and WP_077547127.1)

2. Acyl-phosphate:glycerol-3-phosphate acyltransferase (C12:0) (APG3PAT120)
   Dodecanoly-phosphate (n-C12:0) + Glycerol 3-phosphate → 1-dodecanoyl-sn-glycerol 3-phosphate + H+ + Phosphate  (cytosol)
   Genes: WP_077547194.1

3. 1-tetradecanoyl-sn-glycerol 3-phosphate O-acyltransferase (n-C12:0) (AGPAT120), EC 2.3.1.51
   1-dodecanoyl-sn-glycerol 3-phosphate + Dodecanoyl-ACP (n-C12:0ACP) → Acyl carrier protein + 1,2-didodecanoyl-sn-glycerol 3-phosphate  (cytosol)
   Genes: WP_077547950.1

4. CDP-diacylglycerol synthetase (n-C12:0) (DASYN120), EC 2.7.7.41
   CTP + H+ + 1,2-didodecanoyl-sn-glycerol 3-phosphate → CDP-1,2-didodecanoylglycerol + Diphosphate  (cytosol)
   Genes: WP_077547321.1

5. Phosphatidylglycerol synthase (n-C12:0) (PGSA120), EC 2.7.8.5
   CDP-1,2-didodecanoylglycerol + Glycerol 3-phosphate → CMP + H+ + Phosphatidylglycerophosphate (didodecanoyl, n-C12:0)  (cytosol)
   Genes: WP_052637809.1

6. Phosphatidylglycerol phosphate phosphatase (n-C14:0) (PGPP120), EC 3.1.3.27
   H2O + Phosphatidylglycerophosphate (didodecanoyl, n-C12:0) → Phosphatidylglycerol (didodecanoyl, n-C12:0) + Phosphate  (cytosol)

7. Phosphatidylserine syntase (n-C12:0) (PSSA120), EC 2.7.8.8
   CDP-1,2-didodecanoylglycerol + L-Serine → CMP + H+ + Phosphatidylserine (didodecanoyl, n-C12:0)  (cytosol)

8. Phosphatidylserine decarboxylase (n-C12:0) (PSD120), EC 4.1.1.65
   H+ + Phosphatidylserine (didodecanoyl, n-C12:0) → CO2 + Phosphatidylethanolamine (didodecanoyl, n-C12:0)  (cytosol)
   Genes: WP_077547869.1

9. Phosphatidate phosphatase (n-C12:0) (PAPA120)
   H2O + 1,2-didodecanoyl-sn-glycerol 3-phosphate → 1,2-Diacyl-sn-glycerol (didodecanoyl, n-C12:0) + Phosphate  (cytosol)

10. Diacylglycerol kinase (n-C12:0) (DAGK120)
   1,2-Diacyl-sn-glycerol (didodecanoyl, n-C12:0) + ATP → ADP + H+ + 1,2-didodecanoyl-sn-glycerol 3-phosphate  (cytosol)
   Genes: WP_077546061.1 or WP_077546298.1

11. Acylphosphatase (C12:0) (APH120)
   Dodecanoly-phosphate (n-C12:0) + H2O → Dodecanoate (n-C12:0) + 2 H+ + Phosphate  (cytosol)
   Genes: WP_077547731.1

12. Acyl-(acyl carrier protein):phosphate acyltransferase (C14:0) (ACPPAT140)
   H+ + Myristoyl-ACP (n-C14:0ACP) + Phosphate → Acyl carrier protein + Tetradecanoyl-phosphate (n-C14:0)  (cytosol)
   Genes: WP_077547127.1 or (WP_029618457.1 and WP_077547127.1)

13. Acyl-phosphate:glycerol-3-phosphate acyltransferase (C14:0) (APG3PAT140)
   Glycerol 3-phosphate + Tetradecanoyl-phosphate (n-C14:0) → 1-tetradecanoyl-sn-glycerol 3-phosphate + H+ + Phosphate  (cytosol)
   Genes: WP_077547194.1

14. 1-tetradecanoyl-sn-glycerol 3-phosphate O-acyltransferase (n-C14:0) (AGPAT140), EC 2.3.1.51
   1-tetradecanoyl-sn-glycerol 3-phosphate + Myristoyl-ACP (n-C14:0ACP) → Acyl carrier protein + 1,2-ditetradecanoyl-sn-glycerol 3-phosphate  (cytosol)
   Genes: WP_077547950.1

15. CDP-diacylglycerol synthetase (n-C14:0) (DASYN140), EC 2.7.7.41
   CTP + H+ + 1,2-ditetradecanoyl-sn-glycerol 3-phosphate → CDP-1,2-ditetradecanoylglycerol + Diphosphate  (cytosol)
   Genes: WP_077547321.1

16. Phosphatidylglycerol synthase (n-C14:0) (PGSA140)
   CDP-1,2-ditetradecanoylglycerol + Glycerol 3-phosphate → CMP + H+ + Phosphatidylglycerophosphate (ditetradecanoyl, n-C14:0)  (cytosol)
   Genes: WP_052637809.1

17. Phosphatidylglycerol phosphate phosphatase (n-C14:0) (PGPP140)
   H2O + Phosphatidylglycerophosphate (ditetradecanoyl, n-C14:0) → Phosphatidylglycerol (ditetradecanoyl, n-C14:0) + Phosphate  (cytosol)

18. Phosphatidylserine syntase (n-C14:0) (PSSA140)
   CDP-1,2-ditetradecanoylglycerol + L-Serine → CMP + H+ + Phosphatidylserine (ditetradecanoyl, n-C14:0)  (cytosol)

19. Phosphatidylserine decarboxylase (n-C14:0) (PSD140)
   H+ + Phosphatidylserine (ditetradecanoyl, n-C14:0) → CO2 + Phosphatidylethanolamine (ditetradecanoyl, n-C14:0)  (cytosol)
   Genes: WP_077547869.1

20. Phosphatidate phosphatase (n-C14:0) (PAPA140)
   H2O + 1,2-ditetradecanoyl-sn-glycerol 3-phosphate → 1,2-Diacyl-sn-glycerol (ditetradecanoyl, n-C14:0) + Phosphate  (cytosol)

21. Diacylglycerol kinase (n-C14:0) (DAGK140)
   1,2-Diacyl-sn-glycerol (ditetradecanoyl, n-C14:0) + ATP → ADP + H+ + 1,2-ditetradecanoyl-sn-glycerol 3-phosphate  (cytosol)
   Genes: WP_077546061.1 or WP_077546298.1

22. Acylphosphatase (C14:0) (APH140)
   H2O + Tetradecanoyl-phosphate (n-C14:0) → 2 H+ + Phosphate + Tetradecanoate (n-C14:0)  (cytosol)
   Genes: WP_077547731.1

23. Acyl-(acyl carrier protein):phosphate acyltransferase (C14:1) (ACPPAT141)
   H+ + Phosphate + Cis-tetradec-7-enoyl-[acyl-carrier protein] (n-C14:1) → Acyl carrier protein + Tetradecanoyl-phosphate (n-C14:1)  (cytosol)
   Genes: WP_077547127.1 or (WP_029618457.1 and WP_077547127.1)

24. Acyl-phosphate:glycerol-3-phosphate acyltransferase (C14:1) (APG3PAT141)
   Glycerol 3-phosphate + Tetradecanoyl-phosphate (n-C14:1) → 1-tetradec-7-enoyl-sn-glycerol 3-phosphate + H+ + Phosphate  (cytosol)
   Genes: WP_077547194.1

25. 1-tetradec-7-enoyl-sn-glycerol 3-phosphate O-acyltransferase (n-C14:1) (AGPAT141), EC 2.3.1.51
   1-tetradec-7-enoyl-sn-glycerol 3-phosphate + Cis-tetradec-7-enoyl-[acyl-carrier protein] (n-C14:1) → Acyl carrier protein + 1,2-ditetradec-7-enoyl-sn-glycerol 3-phosphate  (cytosol)
   Genes: WP_077547950.1

26. CDP-diacylglycerol synthetase (n-C14:1) (DASYN141), EC 2.7.7.41
   CTP + H+ + 1,2-ditetradec-7-enoyl-sn-glycerol 3-phosphate → CDP-1,2-ditetradec-7-enoylglycerol + Diphosphate  (cytosol)
   Genes: WP_077547321.1

27. Phosphatidylglycerol synthase (n-C14:1) (PGSA141)
   CDP-1,2-ditetradec-7-enoylglycerol + Glycerol 3-phosphate → CMP + H+ + Phosphatidylglycerophosphate (ditetradec-7-enoyl, n-C14:1)  (cytosol)
   Genes: WP_052637809.1

28. Phosphatidylglycerol phosphate phosphatase (n-C14:1) (PGPP141)
   H2O + Phosphatidylglycerophosphate (ditetradec-7-enoyl, n-C14:1) → Phosphatidylglycerol (ditetradec-7-enoyl, n-C14:1) + Phosphate  (cytosol)

29. Phosphatidylserine syntase (n-C14:1) (PSSA141)
   CDP-1,2-ditetradec-7-enoylglycerol + L-Serine → CMP + H+ + Phosphatidylserine (ditetradec-7-enoyl, n-C14:1)  (cytosol)

30. Phosphatidylserine decarboxylase (n-C14:1) (PSD141)
   H+ + Phosphatidylserine (ditetradec-7-enoyl, n-C14:1) → CO2 + Phosphatidylethanolamine (ditetradec-7-enoyl, n-C14:1)  (cytosol)
   Genes: WP_077547869.1

31. Phosphatidate phosphatase (n-C14:1) (PAPA141)
   H2O + 1,2-ditetradec-7-enoyl-sn-glycerol 3-phosphate → 1,2-Diacyl-sn-glycerol (ditetradec-7-enoyl, n-C14:1) + Phosphate  (cytosol)

32. Diacylglycerol kinase (n-C14:1) (DAGK141)
   1,2-Diacyl-sn-glycerol (ditetradec-7-enoyl, n-C14:1) + ATP → ADP + H+ + 1,2-ditetradec-7-enoyl-sn-glycerol 3-phosphate  (cytosol)
   Genes: WP_077546061.1 or WP_077546298.1

33. Acylphosphatase (C14:1) (APH141)
   H2O + Tetradecanoyl-phosphate (n-C14:1) → 2 H+ + Phosphate + Tetradecenoate (n-C14:1)  (cytosol)
   Genes: WP_077547731.1

34. Acyl-(acyl carrier protein):phosphate acyltransferase (C16:0) (ACPPAT160)
   H+ + Palmitoyl-ACP (n-C16:0ACP) + Phosphate → Acyl carrier protein + Hexadecanoyl-phosphate (n-C16:0)  (cytosol)
   Genes: WP_077547127.1 or (WP_029618457.1 and WP_077547127.1)

35. Acyl-phosphate:glycerol-3-phosphate acyltransferase (C16:0) (APG3PAT160)
   Glycerol 3-phosphate + Hexadecanoyl-phosphate (n-C16:0) → 1-hexadecanoyl-sn-glycerol 3-phosphate + H+ + Phosphate  (cytosol)
   Genes: WP_077547194.1

36. 1-hexadecanoyl-sn-glycerol 3-phosphate O-acyltransferase (n-C16:0) (AGPAT160), EC 2.3.1.51
   1-hexadecanoyl-sn-glycerol 3-phosphate + Palmitoyl-ACP (n-C16:0ACP) → Acyl carrier protein + 1,2-dihexadecanoyl-sn-glycerol 3-phosphate  (cytosol)
   Genes: WP_077547950.1 or WP_077549404.1

37. CDP-diacylglycerol synthetase (n-C16:0) (DASYN160), EC 2.7.7.41
   CTP + H+ + 1,2-dihexadecanoyl-sn-glycerol 3-phosphate → CDP-1,2-dihexadecanoylglycerol + Diphosphate  (cytosol)
   Genes: WP_077547321.1

38. CDPPT160
   CDP-1,2-dihexadecanoylglycerol + Myo-Inositol → CMP + H+ + Phosphatidyl 1D myo inositol  (cytosol)

39. Phosphatidylglycerol synthase (n-C16:0) (PGSA160), EC 2.7.8.5
   CDP-1,2-dihexadecanoylglycerol + Glycerol 3-phosphate → CMP + H+ + Phosphatidylglycerophosphate (dihexadecanoyl, n-C16:0)  (cytosol)
   Genes: WP_052637809.1

40. Phosphatidylglycerol phosphate phosphatase (n-C16:0) (PGPP160), EC 3.1.3.27
   H2O + Phosphatidylglycerophosphate (dihexadecanoyl, n-C16:0) → Phosphatidylglycerol (dihexadecanoyl, n-C16:0) + Phosphate  (cytosol)

41. Phosphatidylserine syntase (n-C16:0) (PSSA160), EC 2.7.8.8
   CDP-1,2-dihexadecanoylglycerol + L-Serine → CMP + H+ + Phosphatidylserine (dihexadecanoyl, n-C16:0)  (cytosol)
   Genes: WP_077547037.1

42. Phosphatidylserine decarboxylase (n-C16:0) (PSD160), EC 4.1.1.65
   H+ + Phosphatidylserine (dihexadecanoyl, n-C16:0) → CO2 + Phosphatidylethanolamine (dihexadecanoyl, n-C16:0)  (cytosol)
   Genes: WP_077547869.1

43. Acylphosphatase (C16:0) (APH160)
   H2O + Hexadecanoyl-phosphate (n-C16:0) → 2 H+ + Hexadecanoate (n-C16:0) + Phosphate  (cytosol)
   Genes: WP_077547731.1

44. Acyl-(acyl carrier protein):phosphate acyltransferase (C16:1) (ACPPAT161)
   H+ + Cis-hexadec-9-enoyl-[acyl-carrier protein] (n-C16:1) + Phosphate → Acyl carrier protein + Hexadecanoyl-phosphate (n-C16:1)  (cytosol)
   Genes: WP_077547127.1 or (WP_029618457.1 and WP_077547127.1)

45. Acyl-phosphate:glycerol-3-phosphate acyltransferase (C16:1) (APG3PAT161)
   Glycerol 3-phosphate + Hexadecanoyl-phosphate (n-C16:1) → 1-hexadec-9-enoyl-sn-glycerol 3-phosphate + H+ + Phosphate  (cytosol)
   Genes: WP_077547194.1

46. 1-hexadec-7-enoyl-sn-glycerol 3-phosphate O-acyltransferase (n-C16:1) (AGPAT161), EC 2.3.1.51
   1-hexadec-9-enoyl-sn-glycerol 3-phosphate + Cis-hexadec-9-enoyl-[acyl-carrier protein] (n-C16:1) → Acyl carrier protein + 1,2-dihexadec-9-enoyl-sn-glycerol 3-phosphate  (cytosol)
   Genes: WP_077547950.1

47. CDP-diacylglycerol synthetase (n-C16:1) (DASYN161), EC 2.7.7.41
   CTP + H+ + 1,2-dihexadec-9-enoyl-sn-glycerol 3-phosphate → CDP-1,2-dihexadec-9-enoylglycerol + Diphosphate  (cytosol)
   Genes: WP_077547321.1

48. Phosphatidylglycerol synthase (n-C16:1) (PGSA161), EC 2.7.8.5
   CDP-1,2-dihexadec-9-enoylglycerol + Glycerol 3-phosphate → CMP + H+ + Phosphatidylglycerophosphate (dihexadec-9-enoyl, n-C16:1)  (cytosol)
   Genes: WP_052637809.1

49. Phosphatidylglycerol phosphate phosphatase (n-C16:1) (PGPP161), EC 3.1.3.27
   H2O + Phosphatidylglycerophosphate (dihexadec-9-enoyl, n-C16:1) → Phosphatidylglycerol (dihexadec-9-enoyl, n-C16:1) + Phosphate  (cytosol)

50. Phosphatidylserine syntase (n-C16:1) (PSSA161), EC 2.7.8.8
   CDP-1,2-dihexadec-9-enoylglycerol + L-Serine → CMP + H+ + Phosphatidylserine (dihexadec-9-enoyl, n-C16:1)  (cytosol)

51. Phosphatidylserine decarboxylase (n-C16:1) (PSD161), EC 4.1.1.65
   H+ + Phosphatidylserine (dihexadec-9-enoyl, n-C16:1) → CO2 + Phosphatidylethanolamine (dihexadec-9enoyl, n-C16:1)  (cytosol)
   Genes: WP_077547869.1

52. Acylphosphatase (C16:1) (APH161)
   H2O + Hexadecanoyl-phosphate (n-C16:1) → 2 H+ + Hexadecenoate (n-C16:1) + Phosphate  (cytosol)
   Genes: WP_077547731.1

53. Acyl-(acyl carrier protein):phosphate acyltransferase (C18:0) (ACPPAT180)
   H+ + Octadecanoyl-ACP (n-C18:0ACP) + Phosphate → Acyl carrier protein + Octadecanoyl-phosphate (n-C18:0)  (cytosol)
   Genes: WP_077547127.1 or (WP_029618457.1 and WP_077547127.1)

54. Acyl-phosphate:glycerol-3-phosphate acyltransferase (C18:0) (APG3PAT180)
   Glycerol 3-phosphate + Octadecanoyl-phosphate (n-C18:0) → 1-octadecanoyl-sn-glycerol 3-phosphate + H+ + Phosphate  (cytosol)
   Genes: WP_077547194.1

55. 1-octadecanoyl-sn-glycerol 3-phosphate O-acyltransferase (n-C18:0) (AGPAT180), EC 2.3.1.51
   1-octadecanoyl-sn-glycerol 3-phosphate + Octadecanoyl-ACP (n-C18:0ACP) → Acyl carrier protein + 1,2-dioctadecanoyl-sn-glycerol 3-phosphate  (cytosol)
   Genes: WP_077547950.1

56. CDP-diacylglycerol synthetase (n-C18:0) (DASYN180), EC 2.7.7.41
   CTP + H+ + 1,2-dioctadecanoyl-sn-glycerol 3-phosphate → CDP-1,2-dioctadecanoylglycerol + Diphosphate  (cytosol)
   Genes: WP_077547321.1

57. Phosphatidylglycerol synthase (n-C18:0) (PGSA180), EC 2.7.8.5
   CDP-1,2-dioctadecanoylglycerol + Glycerol 3-phosphate → CMP + H+ + Phosphatidylglycerophosphate (dioctadecanoyl, n-C18:0)  (cytosol)
   Genes: WP_052637809.1

58. Phosphatidylglycerol phosphate phosphatase (n-C18:0) (PGPP180), EC 3.1.3.27
   H2O + Phosphatidylglycerophosphate (dioctadecanoyl, n-C18:0) → Phosphatidylglycerol (dioctadecanoyl, n-C18:0) + Phosphate  (cytosol)

59. Phosphatidylserine syntase (n-C18:0) (PSSA180), EC 2.7.8.8
   CDP-1,2-dioctadecanoylglycerol + L-Serine → CMP + H+ + Phosphatidylserine (dioctadecanoyl, n-C18:0)  (cytosol)
   Genes: WP_077547037.1

60. Phosphatidylserine decarboxylase (n-C18:0) (PSD180), EC 4.1.1.65
   H+ + Phosphatidylserine (dioctadecanoyl, n-C18:0) → CO2 + Phosphatidylethanolamine (dioctadecanoyl, n-C18:0)  (cytosol)
   Genes: WP_077547869.1

61. Phosphatidate phosphatase (n-C18:0) (PAPA180)
   H2O + 1,2-dioctadecanoyl-sn-glycerol 3-phosphate → 1,2-Diacyl-sn-glycerol (dioctadecanoyl, n-C18:0) + Phosphate  (cytosol)

62. Diacylglycerol kinase (n-C18:0) (DAGK180)
   1,2-Diacyl-sn-glycerol (dioctadecanoyl, n-C18:0) + ATP → ADP + H+ + 1,2-dioctadecanoyl-sn-glycerol 3-phosphate  (cytosol)
   Genes: WP_077546061.1 or WP_077546298.1

63. Acylphosphatase (C18:0) (APH180)
   H2O + Octadecanoyl-phosphate (n-C18:0) → 2 H+ + Octadecanoate (n-C18:0) + Phosphate  (cytosol)
   Genes: WP_077547731.1

64. Acyl-(acyl carrier protein):phosphate acyltransferase (C18:1) (ACPPAT181)
   H+ + Cis-octadec-11-enoyl-[acyl-carrier protein] (n-C18:1) + Phosphate → Acyl carrier protein + Octadecanoyl-phosphate (n-C18:1)  (cytosol)
   Genes: WP_077547127.1 or (WP_029618457.1 and WP_077547127.1)

65. Acyl-phosphate:glycerol-3-phosphate acyltransferase (C18:1) (APG3PAT181)
   Glycerol 3-phosphate + Octadecanoyl-phosphate (n-C18:1) → 1-octadec-11-enoyl-sn-glycerol 3-phosphate + H+ + Phosphate  (cytosol)
   Genes: WP_077547194.1

66. 1-octadec-7-enoyl-sn-glycerol 3-phosphate O-acyltransferase (n-C18:1) (AGPAT181), EC 2.3.1.51
   1-octadec-11-enoyl-sn-glycerol 3-phosphate + Cis-octadec-11-enoyl-[acyl-carrier protein] (n-C18:1) → Acyl carrier protein + 1,2-dioctadec-11-enoyl-sn-glycerol 3-phosphate  (cytosol)
   Genes: WP_077547950.1

67. CDP-diacylglycerol synthetase (n-C18:1) (DASYN181), EC 2.7.7.41
   CTP + H+ + 1,2-dioctadec-11-enoyl-sn-glycerol 3-phosphate → CDP-1,2-dioctadec-11-enoylglycerol + Diphosphate  (cytosol)
   Genes: WP_077547321.1

68. Phosphatidylglycerol synthase (n-C18:1) (PGSA181), EC 2.7.8.5
   CDP-1,2-dioctadec-11-enoylglycerol + Glycerol 3-phosphate → CMP + H+ + Phosphatidylglycerophosphate (dioctadec-11-enoyl, n-C18:1)  (cytosol)
   Genes: WP_052637809.1

69. Phosphatidylglycerol phosphate phosphatase (n-C18:1) (PGPP181), EC 3.1.3.27
   H2O + Phosphatidylglycerophosphate (dioctadec-11-enoyl, n-C18:1) → Phosphatidylglycerol (dioctadec-11-enoyl, n-C18:1) + Phosphate  (cytosol)

70. Phosphatidylserine syntase (n-C18:1) (PSSA181), EC 2.7.8.8
   CDP-1,2-dioctadec-11-enoylglycerol + L-Serine → CMP + H+ + Phosphatidylserine (dioctadec-11-enoyl, n-C18:1)  (cytosol)

71. Phosphatidylserine decarboxylase (n-C18:1) (PSD181), EC 4.1.1.65
   H+ + Phosphatidylserine (dioctadec-11-enoyl, n-C18:1) → CO2 + Phosphatidylethanolamine (dioctadec-11-enoyl, n-C18:1)  (cytosol)
   Genes: WP_077547869.1

72. Acylphosphatase (C18:1) (APH181)
   H2O + Octadecanoyl-phosphate (n-C18:1) → 2 H+ + Octadecenoate (n-C18:1) + Phosphate  (cytosol)
   Genes: WP_077547731.1

73. Aldose reductase (acetol) (ALR4x)
   Acetol + H+ + NADH → (R)-Propane-1,2-diol + NAD+  (cytosol)
   Genes: WP_077546149.1

74. Diacylglycerol kinase (n-C16:0) (DAGK160), EC 2.7.1.107
   1,2-Diacyl-sn-glycerol (dihexadecanoyl, n-C16:0) + ATP → ADP + H+ + 1,2-dihexadecanoyl-sn-glycerol 3-phosphate  (cytosol)
   Genes: WP_077546061.1 or WP_077546298.1

75. Diacylglycerol kinase (n-C16:1) (DAGK161)
   1,2-Diacyl-sn-glycerol (dihexadec-9-enoyl, n-C16:1) + ATP → ADP + H+ + 1,2-dihexadec-9-enoyl-sn-glycerol 3-phosphate  (cytosol)
   Genes: WP_077546061.1 or WP_077546298.1

76. Diacylglycerol kinase (n-C18:1) (DAGK181)
   1,2-Diacyl-sn-glycerol (dioctadec-11-enoyl, n-C18:1) + ATP → ADP + H+ + 1,2-dioctadec-11-enoyl-sn-glycerol 3-phosphate  (cytosol)
   Genes: WP_077546061.1 or WP_077546298.1

77. Glycerophosphodiester phosphodiesterase (Glycerophosphocholine) (GPDDA1), EC 3.1.4.46
   Sn-Glycero-3-phosphocholine + H2O → Choline + Glycerol 3-phosphate + H+  (cytosol)
   Genes: WP_077546523.1 or WP_077547268.1 or WP_077547997.1

78. Glycerol-3-phosphate dehydrogenase (NAD) (G3PD1), EC 1.1.1.94
   Glycerol 3-phosphate + NAD+ ⇌ Dihydroxyacetone phosphate + H+ + NADH  (cytosol)
   Genes: WP_077548612.1

79. Glycerophosphodiester phosphodiesterase (Glycerophosphoethanolamine) (GPDDA2), EC 3.1.4.46
   Sn-Glycero-3-phosphoethanolamine + H2O → Ethanolamine + Glycerol 3-phosphate + H+  (cytosol)
   Genes: WP_077546523.1 or WP_077547268.1 or WP_077547997.1

80. Glycerophosphodiester phosphodiesterase (Glycerophosphoserine) (GPDDA3), EC 3.1.4.46
   Glycerophosphoserine + H2O → Glycerol 3-phosphate + H+ + L-Serine  (cytosol)
   Genes: WP_077547268.1 or WP_077547997.1

81. Glycerophosphodiester phosphodiesterase (Glycerophosphoglycerol) (GPDDA4), EC 3.1.4.46
   Glycerophosphoglycerol + H2O → Glycerol + Glycerol 3-phosphate + H+  (cytosol)
   Genes: WP_077547268.1 or WP_077547997.1

82. Glycerophosphodiester phosphodiesterase (Glycerophosphoinositol) (GPDDA5), EC 3.1.4.44
   Sn-Glycero-3-phospho-1-inositol + H2O → Glycerol 3-phosphate + H+ + Myo-Inositol  (cytosol)
   Genes: WP_077547268.1 or WP_077547997.1

83. Phosphatidylglycerol phosphate phosphatase (periplasm, n-C14:0) (PGPP120pp), EC 3.1.3.27
   H2O + Phosphatidylglycerophosphate (didodecanoyl, n-C12:0) → Phosphatidylglycerol (didodecanoyl, n-C12:0) + Phosphate  (periplasm)

84. Cardiolipin synthase (periplasmic, n-C12:0) (CLPNS120pp)
   2 Phosphatidylglycerol (didodecanoyl, n-C12:0) ⇌ Cardiolipin (tetradodecanoyl, n-C12:0) + Glycerol  (periplasm)
   Genes: WP_077546180.1 or WP_077546966.1 or WP_077547674.1

85. Cardiolipin hydrolase (periplasm, n-C12:0) (CLPNH120pp)
   Cardiolipin (tetradodecanoyl, n-C12:0) + H2O → H+ + 1,2-didodecanoyl-sn-glycerol 3-phosphate + Phosphatidylglycerol (didodecanoyl, n-C12:0)  (periplasm)

86. Phospholipase A2 (phosphatidate, n-C12:0) (periplasm) (PLIPA2A120pp), EC 3.1.1.4
   H2O + 1,2-didodecanoyl-sn-glycerol 3-phosphate → 1-dodecanoyl-sn-glycerol 3-phosphate + Dodecanoate (n-C12:0) + H+  (periplasm)

87. Lysophospholipase L1 (2-acylglycerophosphotidate, n-C12:0) (periplasm) (LPLIPAL1A120pp), EC 3.1.1.5
   1-dodecanoyl-sn-glycerol 3-phosphate + H2O → Dodecanoate (n-C12:0) + Glycerol 3-phosphate + H+  (periplasm)
   Genes: WP_077549317.1

88. Cardiolipin synthase (periplasmic, n-C14:0) (CLPNS140pp)
   2 Phosphatidylglycerol (ditetradecanoyl, n-C14:0) ⇌ Cardiolipin (tetratetradecanoyl, n-C14:0) + Glycerol  (periplasm)
   Genes: WP_077546180.1 or WP_077546966.1 or WP_077547674.1

89. Cardiolipin hydrolase (periplasm, n-C14:0) (CLPNH140pp)
   Cardiolipin (tetratetradecanoyl, n-C14:0) + H2O → H+ + 1,2-ditetradecanoyl-sn-glycerol 3-phosphate + Phosphatidylglycerol (ditetradecanoyl, n-C14:0)  (periplasm)

90. Phospholipase A2 (phosphatidate, n-C14:0) (periplasm) (PLIPA2A140pp), EC 3.1.1.4
   H2O + 1,2-ditetradecanoyl-sn-glycerol 3-phosphate → 1-tetradecanoyl-sn-glycerol 3-phosphate + H+ + Tetradecanoate (n-C14:0)  (periplasm)

91. Lysophospholipase L1 (2-acylglycerophosphotidate, n-C14:0) (periplasm) (LPLIPAL1A140pp), EC 3.1.1.5
   1-tetradecanoyl-sn-glycerol 3-phosphate + H2O → Glycerol 3-phosphate + H+ + Tetradecanoate (n-C14:0)  (periplasm)
   Genes: WP_077549317.1

92. Cardiolipin synthase (periplasmic, n-C14:1) (CLPNS141pp)
   2 Phosphatidylglycerol (ditetradec-7-enoyl, n-C14:1) ⇌ Cardiolipin (tetratetradec-7-enoyl, n-C14:1) + Glycerol  (periplasm)
   Genes: WP_077546180.1 or WP_077546966.1 or WP_077547674.1

93. Cardiolipin hydrolase (periplasm, n-C14:1) (CLPNH141pp)
   Cardiolipin (tetratetradec-7-enoyl, n-C14:1) + H2O → H+ + 1,2-ditetradec-7-enoyl-sn-glycerol 3-phosphate + Phosphatidylglycerol (ditetradec-7-enoyl, n-C14:1)  (periplasm)

94. Phospholipase A2 (phosphatidate, n-C14:1) (periplasm) (PLIPA2A141pp), EC 3.1.1.4
   H2O + 1,2-ditetradec-7-enoyl-sn-glycerol 3-phosphate → 1-tetradec-7-enoyl-sn-glycerol 3-phosphate + H+ + Tetradecenoate (n-C14:1)  (periplasm)

95. Lysophospholipase L1 (2-acylglycerophosphotidate, n-C14:1) (periplasm) (LPLIPAL1A141pp), EC 3.1.1.5
   1-tetradec-7-enoyl-sn-glycerol 3-phosphate + H2O → Glycerol 3-phosphate + H+ + Tetradecenoate (n-C14:1)  (periplasm)
   Genes: WP_077549317.1

96. Cardiolipin synthase (periplasmic, n-C16:0) (CLPNS160pp)
   2 Phosphatidylglycerol (dihexadecanoyl, n-C16:0) ⇌ Cardiolipin (tetrahexadecanoyl, n-C16:0) + Glycerol  (periplasm)
   Genes: WP_077546180.1 or WP_077546966.1 or WP_077547674.1

97. Cardiolipin hydrolase (periplasm, n-C16:0) (CLPNH160pp)
   Cardiolipin (tetrahexadecanoyl, n-C16:0) + H2O → H+ + 1,2-dihexadecanoyl-sn-glycerol 3-phosphate + Phosphatidylglycerol (dihexadecanoyl, n-C16:0)  (periplasm)

98. Phospholipase A2 (phosphatidate, n-C16:0) (periplasm) (PLIPA2A160pp), EC 3.1.1.4
   H2O + 1,2-dihexadecanoyl-sn-glycerol 3-phosphate → 1-hexadecanoyl-sn-glycerol 3-phosphate + H+ + Hexadecanoate (n-C16:0)  (periplasm)

99. Lysophospholipase L1 (2-acylglycerophosphotidate, n-C16:0) (periplasm) (LPLIPAL1A160pp), EC 3.1.1.5
   1-hexadecanoyl-sn-glycerol 3-phosphate + H2O → Glycerol 3-phosphate + H+ + Hexadecanoate (n-C16:0)  (periplasm)
   Genes: WP_077549317.1

100. Phospholipase A2 (phosphatidylglycerol, n-C16:0) (periplasm) (PLIPA2G160pp)
   H2O + Phosphatidylglycerol (dihexadecanoyl, n-C16:0) → 1-Acyl-sn-glycero-3-phosphoglycerol (n-C16:0) + H+ + Hexadecanoate (n-C16:0)  (periplasm)

101. Lysophospholipase L1 (2-acylglycerophosphoglycerol, n-C16:0) (periplasm) (LPLIPAL1G160pp)
   1-Acyl-sn-glycero-3-phosphoglycerol (n-C16:0) + H2O → Glycerophosphoglycerol + H+ + Hexadecanoate (n-C16:0)  (periplasm)
   Genes: WP_077549317.1

102. Cardiolipin synthase (periplasmic, n-C16:1) (CLPNS161pp)
   2 Phosphatidylglycerol (dihexadec-9-enoyl, n-C16:1) ⇌ Cardiolipin (tetrahexadec-9-enoyl, n-C16:1) + Glycerol  (periplasm)
   Genes: WP_077546180.1 or WP_077546966.1 or WP_077547674.1

103. Cardiolipin hydrolase (periplasm, n-C16:1) (CLPNH161pp)
   Cardiolipin (tetrahexadec-9-enoyl, n-C16:1) + H2O → H+ + 1,2-dihexadec-9-enoyl-sn-glycerol 3-phosphate + Phosphatidylglycerol (dihexadec-9-enoyl, n-C16:1)  (periplasm)

104. Phospholipase A2 (phosphatidate, n-C16:1) (periplasm) (PLIPA2A161pp)
   H2O + 1,2-dihexadec-9-enoyl-sn-glycerol 3-phosphate → 1-hexadec-9-enoyl-sn-glycerol 3-phosphate + H+ + Hexadecenoate (n-C16:1)  (periplasm)

105. Lysophospholipase L1 (2-acylglycerophosphotidate, n-C16:1) (periplasm) (LPLIPAL1A161pp)
   1-hexadec-9-enoyl-sn-glycerol 3-phosphate + H2O → Glycerol 3-phosphate + H+ + Hexadecenoate (n-C16:1)  (periplasm)
   Genes: WP_077549317.1

106. Cardiolipin synthase (periplasmic, n-C18:0) (CLPNS180pp)
   2 Phosphatidylglycerol (dioctadecanoyl, n-C18:0) ⇌ Cardiolipin (tetraoctadecanoyl, n-C18:0) + Glycerol  (periplasm)
   Genes: WP_077546180.1 or WP_077546966.1 or WP_077547674.1

107. Cardiolipin hydrolase (periplasm, n-C18:0) (CLPNH180pp)
   Cardiolipin (tetraoctadecanoyl, n-C18:0) + H2O → H+ + 1,2-dioctadecanoyl-sn-glycerol 3-phosphate + Phosphatidylglycerol (dioctadecanoyl, n-C18:0)  (periplasm)

108. Phospholipase A2 (phosphatidate, n-C18:0) (periplasm) (PLIPA2A180pp), EC 3.1.1.4
   H2O + 1,2-dioctadecanoyl-sn-glycerol 3-phosphate → 1-octadecanoyl-sn-glycerol 3-phosphate + H+ + Octadecanoate (n-C18:0)  (periplasm)

109. Lysophospholipase L1 (2-acylglycerophosphotidate, n-C18:0) (periplasm) (LPLIPAL1A180pp), EC 3.1.1.5
   1-octadecanoyl-sn-glycerol 3-phosphate + H2O → Glycerol 3-phosphate + H+ + Octadecanoate (n-C18:0)  (periplasm)
   Genes: WP_077549317.1

110. Cardiolipin synthase (periplasmic, n-C18:1) (CLPNS181pp)
   2 Phosphatidylglycerol (dioctadec-11-enoyl, n-C18:1) ⇌ Cardiolipin (tetraoctadec-11-enoyl, n-C18:1) + Glycerol  (periplasm)
   Genes: WP_077546180.1 or WP_077546966.1 or WP_077547674.1

111. Cardiolipin hydrolase (periplasm, n-C18:1) (CLPNH181pp)
   Cardiolipin (tetraoctadec-11-enoyl, n-C18:1) + H2O → H+ + 1,2-dioctadec-11-enoyl-sn-glycerol 3-phosphate + Phosphatidylglycerol (dioctadec-11-enoyl, n-C18:1)  (periplasm)

112. Phospholipase A2 (phosphatidate, n-C18:1) (periplasm) (PLIPA2A181pp)
   H2O + 1,2-dioctadec-11-enoyl-sn-glycerol 3-phosphate → 1-octadec-11-enoyl-sn-glycerol 3-phosphate + H+ + Octadecenoate (n-C18:1)  (periplasm)

113. Lysophospholipase L1 (2-acylglycerophosphotidate, n-C18:1) (periplasm) (LPLIPAL1A181pp)
   1-octadec-11-enoyl-sn-glycerol 3-phosphate + H2O → Glycerol 3-phosphate + H+ + Octadecenoate (n-C18:1)  (periplasm)
   Genes: WP_077549317.1

114. Phosphatidylglycerol phosphate phosphatase (periplasm, n-C14:0) (PGPP140pp)
   H2O + Phosphatidylglycerophosphate (ditetradecanoyl, n-C14:0) → Phosphatidylglycerol (ditetradecanoyl, n-C14:0) + Phosphate  (periplasm)

115. Phosphatidylglycerol phosphate phosphatase (periplasm, n-C14:1) (PGPP141pp)
   H2O + Phosphatidylglycerophosphate (ditetradec-7-enoyl, n-C14:1) → Phosphatidylglycerol (ditetradec-7-enoyl, n-C14:1) + Phosphate  (periplasm)

116. Phosphatidylglycerol phosphate phosphatase (periplasm, n-C16:0) (PGPP160pp), EC 3.1.3.27
   H2O + Phosphatidylglycerophosphate (dihexadecanoyl, n-C16:0) → Phosphatidylglycerol (dihexadecanoyl, n-C16:0) + Phosphate  (periplasm)

117. Phosphatidylglycerol phosphate phosphatase (periplasm, n-C16:1) (PGPP161pp), EC 3.1.3.27
   H2O + Phosphatidylglycerophosphate (dihexadec-9-enoyl, n-C16:1) → Phosphatidylglycerol (dihexadec-9-enoyl, n-C16:1) + Phosphate  (periplasm)

118. Phosphatidylglycerol phosphate phosphatase (periplasm, n-C18:0) (PGPP180pp), EC 3.1.3.27
   H2O + Phosphatidylglycerophosphate (dioctadecanoyl, n-C18:0) → Phosphatidylglycerol (dioctadecanoyl, n-C18:0) + Phosphate  (periplasm)

119. Phosphatidylglycerol phosphate phosphatase (periplasm, n-C18:1) (PGPP181pp), EC 3.1.3.27
   H2O + Phosphatidylglycerophosphate (dioctadec-11-enoyl, n-C18:1) → Phosphatidylglycerol (dioctadec-11-enoyl, n-C18:1) + Phosphate  (periplasm)

120. Phospholipase A2 (phosphatidylethanolamine, n-C12:0) (periplasm) (PLIPA2E120pp)
   H2O + Phosphatidylethanolamine (didodecanoyl, n-C12:0) → 1-Acyl-sn-glycero-3-phosphoethanolamine (n-C12:0) + Dodecanoate (n-C12:0) + H+  (periplasm)

121. Lysophospholipase L1 (2-acylglycerophosphoethanolamine, n-C12:0) (periplasm) (LPLIPAL1E120pp)
   1-Acyl-sn-glycero-3-phosphoethanolamine (n-C12:0) + H2O → Dodecanoate (n-C12:0) + Sn-Glycero-3-phosphoethanolamine + H+  (periplasm)
   Genes: WP_077549317.1

122. Phospholipase A2 (phosphatidylethanolamine, n-C14:0) (periplasm) (PLIPA2E140pp)
   H2O + Phosphatidylethanolamine (ditetradecanoyl, n-C14:0) → 1-Acyl-sn-glycero-3-phosphoethanolamine (n-C14:0) + H+ + Tetradecanoate (n-C14:0)  (periplasm)

123. Lysophospholipase L1 (2-acylglycerophosphoethanolamine, n-C14:0) (periplasm) (LPLIPAL1E140pp)
   1-Acyl-sn-glycero-3-phosphoethanolamine (n-C14:0) + H2O → Sn-Glycero-3-phosphoethanolamine + H+ + Tetradecanoate (n-C14:0)  (periplasm)
   Genes: WP_077549317.1

124. Phospholipase A2 (phosphatidylethanolamine, n-C14:1) (periplasm) (PLIPA2E141pp)
   H2O + Phosphatidylethanolamine (ditetradec-7-enoyl, n-C14:1) → 1-Acyl-sn-glycero-3-phosphoethanolamine (n-C14:1) + H+ + Tetradecenoate (n-C14:1)  (periplasm)

125. Lysophospholipase L1 (2-acylglycerophosphoethanolamine, n-C14:1) (periplasm) (LPLIPAL1E141pp)
   1-Acyl-sn-glycero-3-phosphoethanolamine (n-C14:1) + H2O → Sn-Glycero-3-phosphoethanolamine + H+ + Tetradecenoate (n-C14:1)  (periplasm)
   Genes: WP_077549317.1

126. Phospholipase A2 (phosphatidylethanolamine, n-C16:0) (periplasm) (PLIPA2E160pp)
   H2O + Phosphatidylethanolamine (dihexadecanoyl, n-C16:0) → 1-Acyl-sn-glycero-3-phosphoethanolamine (n-C16:0) + H+ + Hexadecanoate (n-C16:0)  (periplasm)

127. Lysophospholipase L1 (2-acylglycerophosphoethanolamine, n-C16:0) (periplasm) (LPLIPAL1E160pp)
   1-Acyl-sn-glycero-3-phosphoethanolamine (n-C16:0) + H2O → Sn-Glycero-3-phosphoethanolamine + H+ + Hexadecanoate (n-C16:0)  (periplasm)
   Genes: WP_077549317.1

128. Phospholipase A2 (phosphatidylethanolamine, n-C18:0) (periplasm) (PLIPA2E180pp)
   H2O + Phosphatidylethanolamine (dioctadecanoyl, n-C18:0) → 1-Acyl-sn-glycero-3-phosphoethanolamine (n-C18:0) + H+ + Octadecanoate (n-C18:0)  (periplasm)

129. Lysophospholipase L1 (2-acylglycerophosphoethanolamine, n-C18:0) (periplasm) (LPLIPAL1E180pp)
   1-Acyl-sn-glycero-3-phosphoethanolamine (n-C18:0) + H2O → Sn-Glycero-3-phosphoethanolamine + H+ + Octadecanoate (n-C18:0)  (periplasm)
   Genes: WP_077549317.1

130. Sulfite reductase (SO3R)
   5 H+ + 3 NADH + Sulfite → 3 H2O + Hydrogen sulfide + 3 NAD+  (cytosol)